One subsystem of 2259134.3 (emmamglass/Bacterial_Pathogens_GENRE_Database), a genome-scale metabolic model of Sutterella megalosphaeroides: 20 reactions and 3 genes.
The model file names no subsystems; reactions are grouped by the subsystem or pathway that their identifiers have in BiGG, VMH, KEGG or MetaCyc, so a group may be only a fragment of its pathway.
Identifiers like abut:Ami103574_05030 are KEGG genes, often of other species, which seem to stand in for this genome's matching genes.

1. Trichloroethanol:NAD+ oxidoreductase, EC 1.1.1.1
   Chloral hydrate + NADH + H+ <-> Trichloroethanol + H2O + NAD  (cytosol)
   Genes: abut:Ami103574_05030 or bpw:WESB_2104

2. glutathione-S-transferase, EC 2.5.1.18
   2,3-Epoxyaflatoxin B1 + GSH <-> Aflatoxin B1exo-8,9-epoxide-GSH  (cytosol)
   Genes: calh:IJ00_09070

3. 1,1-Dichloroethylene-Epoxide:Glutathione S-(Chloroepoxyethyl)Transferase [2-(S-Glutathionyl)Acetyl-Chloride-Forming], EC 2.5.1.18
   2,2-Dichlorooxirane + GSH <-> 2-(S-Glutathionyl)acetyl chloride + H+ + Cl-  (cytosol)
   Genes: calh:IJ00_09070

4. Trichloroethene:Glutathione S-(1,2-Dichlorovinyl)Transferase, EC 2.5.1.18
   TCE + GSH <-> DCVG + H+ + Cl-  (cytosol)
   Genes: calh:IJ00_09070

5. 2-(S-Glutathionyl)Acetyl-Chloride:Glutathione 2-(S-Glutathionyl)Acetyltransferase, EC 2.5.1.18
   GSH + 2-(S-Glutathionyl)acetyl chloride <-> 2-(S-Glutathionyl)acetyl glutathione + H+ + Cl-  (cytosol)
   Genes: calh:IJ00_09070

6. Chloroacetyl-Chloride:Glutathione S-Chloroacetyltransferase, EC 2.5.1.18
   Chloroacetyl chloride + GSH <-> S-(2-Chloroacetyl)glutathione + H+ + Cl-  (cytosol)
   Genes: calh:IJ00_09070

7. 1-Nitro-5-Hydroxy-6-Glutathionyl-5,6-Dihydronaphthalene Glutathione-Lyase (Epoxide-Forming), EC 2.5.1.18
   1-Nitronaphthalene-5,6-oxide + GSH <-> 1-Nitro-5-hydroxy-6-glutathionyl-5,6-dihydronaphthalene  (cytosol)
   Genes: calh:IJ00_09070

8. 1-Nitro-7-Hydroxy-8-Glutathionyl-7,8-Dihydronaphthalene Glutathione-Lyase (Epoxide-Forming), EC 2.5.1.18
   1-Nitronaphthalene-7,8-oxide + GSH <-> 1-Nitro-7-hydroxy-8-glutathionyl-7,8-dihydronaphthalene  (cytosol)
   Genes: calh:IJ00_09070

9. 2,3-Dihydro-2-S-Glutathionyl-3-Hydroxy Bromobenzene Glutathione-Lyase (Epoxide-Forming), EC 2.5.1.18
   Bromobenzene-2,3-oxide + GSH <-> 2,3-Dihydro-2-S-glutathionyl-3-hydroxy bromobenzene  (cytosol)
   Genes: calh:IJ00_09070

10. 7,8-dihydro-7-hydroxy-8-S-glutathionyl-benzo[a]pyrene hydrolase, EC 2.5.1.18
   Benzo[a]pyrene-cis-7,8-dihydrodiol + GSH <-> 7,8-Dihydro-7-hydroxy-8-S-glutathionyl-benzo[a]pyrene + H2O  (cytosol)
   Genes: calh:IJ00_09070

11. (1S)-Hydroxy-(2S)-Glutathionyl-1,2-Dihydronaphthalene Glutathione-Lyase (Epoxide-Forming), EC 2.5.1.18
   (1S,2R)-Naphthalene epoxide + GSH <-> (1S)-Hydroxy-(2S)-glutathionyl-1,2-dihydronaphthalene  (cytosol)
   Genes: calh:IJ00_09070

12. S-(2,2-Dichloro-1-Hydroxy)Ethyl-Glutathione 2,2-Dichloroacetaldehyde-Lyase (Glutathione-Forming), EC 2.5.1.18
   2,2-Dichloroacetaldehyde + GSH <-> S-(2,2-Dichloro-1-hydroxy)ethyl glutathione  (cytosol)
   Genes: calh:IJ00_09070

13. 4,5-Dihydro-4-Hydroxy-5-S-Glutathionyl-Benzo[A]Pyrene Glutathione-Lyase (Epoxide-Forming), EC 2.5.1.18
   Benzo[a]pyrene-4,5-oxide + GSH <-> 4,5-Dihydro-4-hydroxy-5-S-glutathionyl-benzo[a]pyrene  (cytosol)
   Genes: calh:IJ00_09070

14. 2-Bromoacetaldehyde:Glutathione S-(Formylmethyl)Transferase, EC 2.5.1.18
   2-Bromoacetaldehyde + GSH <-> HBr + S-(Formylmethyl)glutathione + H+  (cytosol)
   Genes: calh:IJ00_09070

15. 1,2-Dibromoethane:Glutathione Ethylenetransferase, EC 2.5.1.18
   1,2-Dibromoethane + GSH <-> Glutathione episulfonium ion + H+ + 2 HBr  (cytosol)
   Genes: calh:IJ00_09070

16. (1R)-Glutathionyl-(2R)-Hydroxy-1,2-Dihydronaphthalene Glutathione-Lyase (Epoxide-Forming), EC 2.5.1.18
   GSH + (1S,2R)-Naphthalene epoxide <-> (1R)-Glutathionyl-(2R)-hydroxy-1,2-dihydronaphthalene  (cytosol)
   Genes: calh:IJ00_09070

17. 3,4-Dihydro-3-Hydroxy-4-S-Glutathionyl Bromobenzene Glutathione-Lyase (Epoxide-Forming), EC 2.5.1.18
   Bromobenzene-3,4-oxide + GSH <-> 3,4-Dihydro-3-hydroxy-4-S-glutathionyl bromobenzene  (cytosol)
   Genes: calh:IJ00_09070

18. 1-Nitro-5-Glutathionyl-6-Hydroxy-5,6-Dihydronaphthalene Glutathione-Lyase (Epoxide-Forming), EC 2.5.1.18
   GSH + 1-Nitronaphthalene-5,6-oxide <-> 1-Nitro-5-glutathionyl-6-hydroxy-5,6-dihydronaphthalene  (cytosol)
   Genes: calh:IJ00_09070

19. (1R)-Hydroxy-(2R)-Glutathionyl-1,2-Dihydronaphthalene Glutathione-Lyase (Epoxide-Forming), EC 2.5.1.18
   (1R,2S)-Naphthalene epoxide + GSH <-> (1R)-Hydroxy-(2R)-glutathionyl-1,2-dihydronaphthalene  (cytosol)
   Genes: calh:IJ00_09070

20. 1-Nitro-7-Glutathionyl-8-Hydroxy-7,8-Dihydronaphthalene Glutathione-Lyase (Epoxide-Forming), EC 2.5.1.18
   GSH + 1-Nitronaphthalene-7,8-oxide <-> 1-Nitro-7-glutathionyl-8-hydroxy-7,8-dihydronaphthalene  (cytosol)
   Genes: calh:IJ00_09070

Subsystem: Metabolism of xenobiotics by cytochrome P450